Biotin biosynthesis in Cruoricaptor ignavus M1214

Genome GCF_014961145.1 (Bacteroidota); 3 of 8 orthologous groups present.

- UbiE, Ubiquinone/menaquinone biosynthesis C-methylase UbiE/MenG (COG2226): IMZ16_RS00080 (WP_262891508.1, 239 aa), IMZ16_RS00465 (WP_193440043.1, 258 aa)
- BioF, 7-keto-8-aminopelargonate synthetase (COG0156; EC 2.3.1.47): IMZ16_RS02170 (WP_193440299.1, 397 aa), IMZ16_RS07800 (WP_227411495.1, 168 aa), IMZ16_RS09600 (WP_193439858.1, 421 aa), IMZ16_RS10135 (WP_193439937.1, 423 aa)
- BirA2, Biotin-protein ligase (COG0340; EC 6.3.4.15): IMZ16_RS06040 (WP_317173198.1, 239 aa)
Not found in this genome: CypX (COG2124), BioW (COG1424), BioA (COG0161), BioD (COG0132), BioB (COG0502)
